Organism: Yersinia pseudotuberculosis IP 32953. Proteins placed by automatic annotation (unreviewed entries).

Sub-pathway: 1,4-dihydroxy-2-naphthoate from chorismate
Step 1 of 7: isochorismate synthase (EC 5.4.4.2). Genes: menF (YPTB2561, Q669C6)
  chorismate = isochorismate [RHEA:18985]
Step 6 of 7: 1,4-dihydroxy-2-naphthoyl-CoA synthase (EC 4.1.3.36). Genes: menB (YPTB2558, Q669C9)
  2-succinylbenzoyl-CoA + H(+) = 1,4-dihydroxy-2-naphthoyl-CoA + H2O [RHEA:26562]
Step 7 of 7: 1,4-dihydroxy-2-naphthoyl-CoA hydrolase (EC 3.1.2.28). Genes: menI (YPTB2315, Q66A17)
  1,4-dihydroxy-2-naphthoyl-CoA + H2O = 1,4-dihydroxy-2-naphthoate + CoA + H(+) [RHEA:26309]

Pathway: 1,4-dihydroxy-2-naphthoate biosynthesis (quinol/quinone metabolism) in Yersinia pseudotuberculosis IP 32953.
